One subsystem of Lactobacillus silagincola strain IWT5 (Tjmoutinho/Lactobacillus), a genome-scale metabolic model of Secundilactobacillus silagincola: 3 reactions and 3 genes.
The model file names no subsystems; reactions are grouped by the subsystem or pathway that their identifiers have in BiGG, VMH, KEGG or MetaCyc, so a group may be only a fragment of its pathway.

- NAD + BDOH <-> NADH + H+ + ACTN in the cytosol. (R,R)-Butane-2,3-diol:NAD+ oxidoreductase (EC 1.1.1.4), encoded by 1714681_._3_._peg_._116 or 1714681_._3_._peg_._1754.
- ACTN <-> (S)-Acetoin in the cytosol. (R)-Acetoin racemase (EC 5.1.2.4), encoded by 1714681_._3_._peg_._974.
- NAD + ACTN <-> NADH + H+ + DTYL in the cytosol. Acetoin:NAD+ oxidoreductase (EC 1.1.1.-, 1.1.1.304, 1.1.1.5), encoded by 1714681_._3_._peg_._116 or 1714681_._3_._peg_._1754.

Genes: 1714681_._3_._peg_._116, 1714681_._3_._peg_._1754, 1714681_._3_._peg_._974

Subsystem: Butanoate metabolism